Organism: Sinirhodobacter HNIBRBA609, genome GCF_027594485.1 (Alphaproteobacteria); 11 of 11 orthologous groups of one pathway present.

- IlvA, Threonine deaminase (COG1171; EC 4.3.1.19): O5O51_RS08235 (WP_301653490.1, 331 aa), O5O51_RS15150 (WP_260014910.1, 415 aa)
- IlvB, Acetolactate synthase large subunit (COG0028; EC 2.2.1.6): O5O51_RS06035 (WP_263847136.1, 581 aa), O5O51_RS07990 (WP_301653454.1, 549 aa), O5O51_RS08085 (WP_263848637.1, 593 aa)
- IlvH, Acetolactate synthase small subunit (COG0440; EC 2.2.1.6): O5O51_RS06030 (WP_218629320.1, 186 aa)
- IlvC, Ketol-acid reductoisomerase (COG0059; EC 1.1.1.86): O5O51_RS11140 (WP_218628441.1, 340 aa)
- IlvD, Dihydroxyacid dehydratase (COG0129; EC 4.2.1.9): O5O51_RS04670 (WP_301654746.1, 606 aa), O5O51_RS11580 (WP_301653863.1, 611 aa)
- LeuA, Isopropylmalate synthase (COG0119; EC 2.3.3.13): O5O51_RS03215 (WP_301654604.1, 519 aa), O5O51_RS07165 (WP_301655006.1, 540 aa), O5O51_RS09305 (WP_301653597.1, 287 aa)
- LeuC, 3-isopropylmalate dehydratase large subunit (COG0065; EC 4.2.1.33): O5O51_RS00060 (WP_218630145.1, 475 aa)
- LeuD, 3-isopropylmalate dehydratase small subunit (COG0066; EC 4.2.1.33): O5O51_RS00055 (WP_301654271.1, 201 aa)
- IlvE, Branched-chain amino acid aminotransferase (COG0115; EC 2.6.1.42): O5O51_RS01735 (WP_218631125.1, 286 aa), O5O51_RS02350 (WP_218630553.1, 289 aa), O5O51_RS13160 (WP_301654017.1, 288 aa), O5O51_RS14190 (WP_301654124.1, 218 aa)
- AspB, Alanine aminotransferase (COG0436; EC 2.6.1.2): O5O51_RS06345 (WP_301654919.1, 393 aa), O5O51_RS09030 (WP_260014726.1, 380 aa), O5O51_RS09545 (WP_301653627.1, 400 aa), O5O51_RS14180 (WP_263848581.1, 391 aa), O5O51_RS14635 (WP_301654158.1, 392 aa)
- TyrB, Aromatic amino acid transferase (COG1448; EC 2.6.1.57): O5O51_RS14405 (WP_263847951.1, 393 aa)

Pathway or system: Isoleucine, leucine, valine biosynthesis.
